Organism: Suttonella R2A3, genome GCF_021513215.1 (Gammaproteobacteria); 4 of 9 orthologous groups of one pathway present.

- UbiA, 4-hydroxybenzoate polyprenyltransferase (COG0382; EC 2.5.1.39): L0B52_RS03915 (WP_235065240.1, 288 aa)
  an all-trans-polyprenyl diphosphate + 4-hydroxybenzoate = a 4-hydroxy-3-(all-trans-polyprenyl)benzoate + diphosphate
- UbiH, 2-polyprenyl-6-methoxyphenol hydroxylase (COG0654; EC 1.14.13.240): L0B52_RS03260 (WP_235065114.1, 394 aa), L0B52_RS07790 (WP_235064162.1, 535 aa)
  a 2-(all-trans-polyprenyl)phenol + NADPH + O2 + H(+) = a 3-(all-trans-polyprenyl)benzene-1,2-diol + NADP(+) + H2O
- AarF, Probable protein kinase of UbiI (COG0661): L0B52_RS01565 (WP_235064785.1, 537 aa)
- UbiG, 2-polyprenyl-6-hydroxyphenol methylase (COG2227; EC 2.1.1.222): L0B52_RS00230 (WP_260088624.1, 239 aa), L0B52_RS04065 (WP_235065273.1, 137 aa), L0B52_RS08620 (WP_235064316.1, 257 aa)
  a 3-(all-trans-polyprenyl)benzene-1,2-diol + S-adenosyl-L-methionine = a 2-methoxy-6-(all-trans-polyprenyl)phenol + S-adenosyl-L-homocysteine + H(+)
Not found in this genome: UbiC (COG3161), UbiD (COG0043), UbiX (COG0163), COQ7 (COG2941), COQ4 (COG5031)

Pathway or system: Ubiquinone biosynthesis.
